# Phytohormone action > abscisic acid > perception and signalling > perception modulator (SOAR)

Organism: Zostera marina
Source: MapMan bin assignment (PLAZA 5.0)

Genes assigned to this bin (1):
- Zosma05g12990

Identifier: 11.1.2.7
Parent bin: Phytohormone action > abscisic acid > perception and signalling
